Sulfur metabolism in Corynebacterium striatum ATCC 6940
Subsystem of AGORA2 Corynebacterium striatum ATCC 6940, a genome-scale metabolic model of Corynebacterium striatum ATCC 6940, version 2.01. It holds 7 reactions and 9 genes.

1. Adenosine phosphosulfate reductase (Menaquinol), EC 1.8.4.8
   Menaquinol 8 + Phosphoadenosine phosphosulfate -> 2 H+ + Menaquinone 8 + adenosine 3,5-bismonophosphate(4-) + Sulfite  (cytosol)
   Genes: 525268.3.1026_12.peg

2. Sulfite reductase (ferredoxin), EC 1.8.7.1
   3 Oxidized ferredoxin + 3 H2O + Hydrogen sulfide <-> 3 Reduced ferredoxin + 2 H+ + Sulfite  (cytosol)
   Genes: g.1991.peg.1969

3. sulfite reductase (NADPH2), EC 1.8.1.2
   5 H+ + 3 NADPH + Sulfite -> 3 H2O + Hydrogen sulfide + 3 NADP+  (cytosol)
   Genes: 525268.3.315_16.peg

4. Thiosulfate thiol sulfurtransferase
   2 Reduced glutathione + thiosulfate(2-) <-> Oxidized glutathione + Hydrogen sulfide + Sulfite  (cytosol)
   Genes: g.1991.peg.312 or g.1991.peg.1335

5. Sulfate adenyltransferase, EC 2.7.7.4
   ATP + GTP + H2O + sulfate -> 5-adenylyl sulfate(2-) + GDP + phosphate + Diphosphate  (cytosol)
   Genes: 525268.3.peg.1027 or 525268.3.peg.1028

6. AMP,sulfite:thioredoxin-disulfide oxidoreductase(adenosine-5-phosphosulfate-forming), EC 1.8.4.10
   H2O + Phosphoadenosine phosphosulfate + Reduced thioredoxin -> AMP + 2 H+ + phosphate + Sulfite + Oxidized thioredoxin  (cytosol)
   Genes: g.1991.peg.824 and g.1991.peg.824

7. Thioredoxin reductase (EC 1.8.1.9)
   H+ + NADPH + Oxidized thioredoxin <-> NADP+ + Reduced thioredoxin  (cytosol)
   Genes: g.1991.peg.554

Genes: 525268.3.1026_12.peg, g.1991.peg.1969, g.1991.peg.824, 525268.3.peg.1027, 525268.3.peg.1028, 525268.3.315_16.peg, g.1991.peg.554, g.1991.peg.312, g.1991.peg.1335